Organism: Frondihabitans australicus. Proteins placed by automatic annotation (unreviewed entries).

Sub-pathway: L-seryl-tRNA(Sec) from L-serine and tRNA(Sec)
Step 1 of 1: serine--tRNA ligase (EC 6.1.1.11). Genes: serS (C8E83_3438, A0A495IJS3)
  tRNA(Sec) + L-serine + ATP = L-seryl-tRNA(Sec) + AMP + diphosphate + H(+) [RHEA:42580]
  tRNA(Ser) + L-serine + ATP = L-seryl-tRNA(Ser) + AMP + diphosphate + H(+) [RHEA:12292]

Pathway: selenocysteinyl-tRNA(Sec) biosynthesis (aminoacyl-trna biosynthesis) in Frondihabitans australicus.
